Protein modification > phosphorylation > TKL protein kinase superfamily > receptor-like protein kinase (RLCK-Os)
Medicago truncatula, MapMan bin assignment (PLAZA 5.0)

Identifier: 18.4.1.45
Parent bin: Protein modification > phosphorylation > TKL protein kinase superfamily

Genes assigned to this bin (5):
Medtr2g036430, Medtr2g036440, Medtr2g036460, Medtr2g036490, Medtr2g036500
